2-deoxy-D-ribose 1-phosphate degradation in Oceaniradius stylonematis

Class: Carbohydrate degradation. Proteins placed by automatic annotation (unreviewed entries).

Sub-pathway: D-glyceraldehyde 3-phosphate and acetaldehyde from 2-deoxy-alpha-D-ribose 1-phosphate
Step 2 of 2: deoxyribose-phosphate aldolase (EC 4.1.2.4). Genes: deoC (DEM25_017325, A0A3A8AIE8)
  2-deoxy-D-ribose 5-phosphate = D-glyceraldehyde 3-phosphate + acetaldehyde [RHEA:12821]
